Peptidoglycan biosynthesis in Micromonospora haikouensis

Class: Cell wall biogenesis. Proteins placed by automatic annotation (unreviewed entries).

Member: D-alanine--D-alanine ligase (EC 6.3.2.4). Genes: ddl (TK50_01530, A0A0D0VUF4), ddl (TK50_08905, A0A0D0X3M2)
  2 D-alanine + ATP = D-alanyl-D-alanine + ADP + phosphate + H(+) [RHEA:11224]
Member: UDP-N-acetylmuramate dehydrogenase (EC 1.3.1.98). Genes: murB (TK50_18125, A0A0D0WV07)
  UDP-N-acetyl-alpha-D-muramate + NADP(+) = UDP-N-acetyl-3-O-(1-carboxyvinyl)-alpha-D-glucosamine + NADPH + H(+) [RHEA:12248]
Member: UDP-N-acetylglucosamine 1-carboxyvinyltransferase (EC 2.5.1.7). Genes: murA (TK50_23365, A0A0D0WTM0), murA (TK50_20690, A0A0D0X182)
  phosphoenolpyruvate + UDP-N-acetyl-alpha-D-glucosamine = UDP-N-acetyl-3-O-(1-carboxyvinyl)-alpha-D-glucosamine + phosphate [RHEA:18681]
Member: UDP-N-acetylmuramate--L-alanine ligase (EC 6.3.2.8). Genes: murC (TK50_23915, A0A0D0VJB1)
  UDP-N-acetyl-alpha-D-muramate + L-alanine + ATP = UDP-N-acetyl-alpha-D-muramoyl-L-alanine + ADP + phosphate + H(+) [RHEA:23372]
Member: UDP-N-acetylmuramoyl-L-alanyl-D-glutamate--2,6-diaminopimelate ligase (EC 6.3.2.13). Genes: murE (TK50_23890, A0A0D0WPZ1)
  UDP-N-acetyl-alpha-D-muramoyl-L-alanyl-D-glutamate + meso-2,6-diaminopimelate + ATP = UDP-N-acetyl-alpha-D-muramoyl-L-alanyl-gamma-D-glutamyl-meso-2,6-diaminopimelate + ADP + phosphate + H(+) [RHEA:23676]
Member: UDP-N-acetylmuramoyl-tripeptide--D-alanyl-D-alanine ligase (EC 6.3.2.10). Genes: murF (TK50_23895, A0A0D0WTV2), murF (TK50_02835, A0A0D0X0B9)
  D-alanyl-D-alanine + UDP-N-acetyl-alpha-D-muramoyl-L-alanyl-gamma-D-glutamyl-meso-2,6-diaminopimelate + ATP = UDP-N-acetyl-alpha-D-muramoyl-L-alanyl-gamma-D-glutamyl-meso-2,6-diaminopimeloyl-D-alanyl-D-alanine + ADP + phosphate + H(+) [RHEA:28374]
Member: phospho-N-acetylmuramoyl-pentapeptide-transferase (EC 2.7.8.13). Genes: mraY (TK50_23900, A0A0D0WPB2)
  UDP-N-acetyl-alpha-D-muramoyl-L-alanyl-gamma-D-glutamyl-meso-2,6-diaminopimeloyl-D-alanyl-D-alanine + di-trans,octa-cis-undecaprenyl phosphate = di-trans,octa-cis-undecaprenyl diphospho-N-acetyl-alpha-D-muramoyl-L-alanyl-D-glutamyl-meso-2,6-diaminopimeloyl-D-alanyl-D-alanine + UMP [RHEA:28386]
Member: undecaprenyldiphospho-muramoylpentapeptide beta-N-acetylglucosaminyltransferase (EC 2.4.1.227). Genes: murG (TK50_23910, A0A0D0UPN7)
  di-trans,octa-cis-undecaprenyl diphospho-N-acetyl-alpha-D-muramoyl-L-alanyl-D-glutamyl-meso-2,6-diaminopimeloyl-D-alanyl-D-alanine + UDP-N-acetyl-alpha-D-glucosamine = di-trans,octa-cis-undecaprenyl diphospho-[N-acetyl-alpha-D-glucosaminyl-(1->4)]-N-acetyl-alpha-D-muramoyl-L-alanyl-D-glutamyl-meso-2,6-diaminopimeloyl-D-alanyl-D-alanine + UDP + H(+) [RHEA:31227]
Member: lipid II isoglutaminyl synthase (glutamine-hydrolyzing) (EC 6.3.5.13); glutaminase (EC 3.5.1.2). Genes: gatD (TK50_23855, A0A0D0WPY4)
  beta-D-GlcNAc-(1->4)-Mur2Ac(oyl-L-Ala-gamma-D-Glu-L-Lys-D-Ala-D-Ala)-di-trans,octa-cis-undecaprenyl diphosphate + L-glutamine + ATP + H2O = beta-D-GlcNAc-(1->4)-Mur2Ac(oyl-L-Ala-D-isoglutaminyl-L-Lys-D-Ala-D-Ala)-di-trans,octa-cis-undecaprenyl diphosphate + L-glutamate + ADP + phosphate + H(+) [RHEA:57928]
  L-glutamine + H2O = L-glutamate + NH4(+) [RHEA:15889]
Member: lipid II isoglutaminyl synthase (glutamine-hydrolyzing) (EC 6.3.5.13). Genes: murT (TK50_23860, A0A0D0WTU4)
  beta-D-GlcNAc-(1->4)-Mur2Ac(oyl-L-Ala-gamma-D-Glu-L-Lys-D-Ala-D-Ala)-di-trans,octa-cis-undecaprenyl diphosphate + L-glutamine + ATP + H2O = beta-D-GlcNAc-(1->4)-Mur2Ac(oyl-L-Ala-D-isoglutaminyl-L-Lys-D-Ala-D-Ala)-di-trans,octa-cis-undecaprenyl diphosphate + L-glutamate + ADP + phosphate + H(+) [RHEA:57928]
  beta-D-GlcNAc-(1->4)-Mur2Ac(oyl-L-Ala-gamma-D-Glu-L-Lys-D-Ala-D-Ala)-di-trans,octa-cis-undecaprenyl diphosphate + ATP = beta-D-GlcNAc-(1->4)-Mur2Ac(oyl-L-Ala-gamma-D-O-P-Glu-L-Lys-D-Ala-D-Ala)-di-trans,octa-cis-undecaprenyl diphosphate + ADP [RHEA:59488]
  beta-D-GlcNAc-(1->4)-Mur2Ac(oyl-L-Ala-gamma-D-O-P-Glu-L-Lys-D-Ala-D-Ala)-di-trans,octa-cis-undecaprenyl diphosphate + NH4(+) = beta-D-GlcNAc-(1->4)-Mur2Ac(oyl-L-Ala-D-isoglutaminyl-L-Lys-D-Ala-D-Ala)-di-trans,octa-cis-undecaprenyl diphosphate + phosphate + H(+) [RHEA:57932]
Member: UDP-N-acetyl-alpha-D-muramoyl-L-alanyl-L-glutamate epimerase (EC 5.1.1.23). Genes: murL (TK50_25085, A0A0D0UQH6)
  UDP-N-acetyl-alpha-D-muramoyl-L-alanyl-L-glutamate + ATP + H2O = UDP-N-acetyl-alpha-D-muramoyl-L-alanyl-D-glutamate + AMP + diphosphate + H(+) [RHEA:58812]
Member: UDP-N-acetylmuramoyl-L-alanine--L-glutamate ligase (EC 6.3.2.53). Genes: murD2 (TK50_25090, A0A0D0VK08)
  UDP-N-acetyl-alpha-D-muramoyl-L-alanine + L-glutamate + ATP = UDP-N-acetyl-alpha-D-muramoyl-L-alanyl-L-glutamate + ADP + phosphate + H(+) [RHEA:58816]
Other members. Genes: TK50_22520 (A0A0D0WNT1), TK50_30065 (A0A0D0WS29), TK50_07080 (A0A0D0X279), TK50_04155 (A0A0D0X5L1), TK50_07075 (A0A0D0X6Z7)
